Organism: Rattus norvegicus (translated from human by orthology)

Regulation collected from pathway and interaction resources:
- Signalling regulators without a cited paper, each acts on [this gene product]: Cdk2 [PhosphoSite, iPTMnet]
- Phosphorylation at Thr121 by Cdk2 [PhosphoSite]
- Binding partners, no direction known: App [HINT, InnateDB; PMID 21244100, 21832049]; Pno1 [HINT, HuRI, IntAct; PMID 29875412, 33208940, 33908345, 33961781, 36321656, 32296183]

Target: Nob1
Identifier: Q6VEU1
Protein name: RNA-binding protein NOB1